MapMan bin: Lipid metabolism > lipid degradation > sphingolipid degradation > sphingosine-1-phosphate lyase
Species: Arabidopsis thaliana
Database: MapMan bin assignment (PLAZA 5.0)
Identifier: 5.7.5.4
Parent bin: Lipid metabolism > lipid degradation > sphingolipid degradation

Genes assigned to this bin (1):
- DPL1 (dihydrosphingosine phosphate lyase)
